CDP-diacylglycerol biosynthesis in Chryseobacterium manosquense

Class: Phospholipid metabolism. Proteins placed by automatic annotation (unreviewed entries).

Sub-pathway: CDP-diacylglycerol from sn-glycerol 3-phosphate
Step 3 of 3: phosphatidate cytidylyltransferase (EC 2.7.7.41). Genes: H0S70_10135 (A0A7H1DUQ9)
  a 1,2-diacyl-sn-glycero-3-phosphate + CTP + H(+) = a CDP-1,2-diacyl-sn-glycerol + diphosphate [RHEA:16229]
